Organism: Manihot esculenta
Source: MapMan bin assignment (MapMan store resource 540)

Multifunctional centrin (2):
LOC110628996, LOC110627355

Protein (1):
LOC110599798

UV-damaged protein (UV-DDB) heterodimer (2):
- LOC110618138 (DNA damage-binding protein 1)
- LOC110603390 (protein DAMAGED DNA-BINDING 2)

MapMan bin: DNA damage response > nucleotide excision repair (NER) > global genome nucleotide excision repair (GG-NER)
Identifier: 14.6.1
Parent bin: DNA damage response > nucleotide excision repair (NER)
Child terms with annotated genes: DNA damage response > nucleotide excision repair (NER) > global genome nucleotide excision repair (GG-NER) > multifunctional centrin (CEN1/2) (2); DNA damage response > nucleotide excision repair (NER) > global genome nucleotide excision repair (GG-NER) > DNA repair protein (XPC) (1); DNA damage response > nucleotide excision repair (NER) > global genome nucleotide excision repair (GG-NER) > UV-damaged DNA-binding protein (UV-DDB) heterodimer (2)
